Organism: Homo sapiens

Components:
- CNP (Myelin protein CNP, UniProt P09543)
- NMI (N-myc-interactor, UniProt Q13287)
- TIGAR (Fructose-2,6-bisphosphatase TIGAR, UniProt Q9NQ88)

hu.MAP: huMAP3_07931.1
Evidence: machine learning method evidence used in automatic assertion (ECO:0008004)

Complex: Predicted complex CNP-NMI-TIGAR
Complex Portal accession: CPX-20676